Photosynthesis > carbon dioxide-bicarbonate interconversion > beta-type carbonic anhydrase
Zea mays, MapMan bin assignment (MapMan store resource 537)

Identifier: 1.5.2
Parent bin: Photosynthesis > carbon dioxide-bicarbonate interconversion

Genes assigned to this bin (6):
- LOC100285064 (uncharacterized LOC100285064)
- LOC100275493 (carbonic anhydrase)
- LOC100283312 (carbonic anhydrase)
- LOC100382491 (carbonic anhydrase6)
- LOC100272439 (carbonic anhydrase)
- LOC100274597 (carbonic anhydrase)
